A KEGG organism pathway
Organism: Janibacter cremeus (Prokaryotes > Bacteria > Actinomycetota > Janibacter)
Projected from a reference pathway through KEGG orthologs, so not all of it need apply to this organism.

Reaction sequence 1 (genes listed for only part of it)
1. D-Glucose 1-phosphate => ADP-glucose. ATP + D-Glucose 1-phosphate <=> Diphosphate + ADP-glucose (R00948, EC 2.7.7.27). Catalysed by glucose-1-phosphate adenylyltransferase: glgC (O9K63_04980).
2. ADP-glucose => Amylose. Reaction R02421. No gene is listed for this step.
3. Amylose <=> Starch (R02110, EC 2.4.1.18). Catalysed by 1,4-alpha-glucan branching enzyme: glgB (O9K63_00870).
4. Starch => Maltodextrin. Starch + n H2O <=> (n+1) Maltodextrin (R11261, EC 3.2.1.68). Catalysed by isoamylase: glgX (O9K63_00895).
5. Maltodextrin <=> 1-alpha-D-[(1->4)-alpha-D-Glucosyl](n-1)-alpha-D-glucopyranoside. Reaction R01824. No gene is listed for this step.
6. 1-alpha-D-[(1->4)-alpha-D-Glucosyl](n-1)-alpha-D-glucopyranoside => alpha,alpha-Trehalose. Reaction R11256. No gene is listed for this step.

Reaction sequence 2
1. Starch => D-Glucose 1-phosphate. Starch + Orthophosphate <=> Amylose + D-Glucose 1-phosphate (R02111, EC 2.4.1.1). Catalysed by glycogen phosphorylase: glgP (O9K63_00885); 4-alpha-glucanotransferase: malQ (O9K63_15975).
2. D-Glucose 1-phosphate <=> D-Glucose 6-phosphate (R08639, EC 5.4.2.2). Catalysed by phosphoglucomutase: pgm (O9K63_10440).

Further reactions
* D-Glucose 1-phosphate => UDP-glucose. UTP + D-Glucose 1-phosphate <=> Diphosphate + UDP-glucose (R00289, EC 2.7.7.9). Catalysed by UTP--glucose-1-phosphate uridylyltransferase: O9K63_14645.
* D-Glucose => D-Glucose 6-phosphate. ATP + D-Glucose <=> ADP + D-Glucose 6-phosphate (R00299, EC 2.7.1.2). Catalysed by glucokinase: O9K63_03840, O9K63_03845.
* D-Glucose 6-phosphate <=> D-Fructose 6-phosphate (R00771, EC 5.3.1.9). Catalysed by glucose-6-phosphate isomerase: O9K63_05120.
* UDP-glucose + D-Glucose 6-phosphate => alpha,alpha'-Trehalose 6-phosphate. UDP-glucose + alpha-D-Glucose 6-phosphate <=> UDP + alpha,alpha'-Trehalose 6-phosphate (R02737, EC 2.4.1.15). Catalysed by trehalose 6-phosphate synthase: O9K63_14170.
* alpha,alpha'-Trehalose 6-phosphate => alpha,alpha-Trehalose. alpha,alpha'-Trehalose 6-phosphate + H2O <=> alpha,alpha-Trehalose + Orthophosphate (R02778, EC 3.1.3.12). Catalysed by trehalose 6-phosphate phosphatase: otsB (O9K63_14165).
* alpha,alpha-Trehalose => alpha,alpha'-Trehalose 6-phosphate. alpha,alpha-Trehalose + Protein N(pi)-phospho-L-histidine <=> alpha,alpha'-Trehalose 6-phosphate + Protein histidine (R02780, EC 2.7.1.201). Catalysed by sugar PTS system EIIA component: O9K63_08575.
* D-Glucose 1-phosphate + ADP-glucose => alpha-Maltose 1-phosphate. ADP-glucose + D-Glucose 1-phosphate <=> ADP + alpha-Maltose 1-phosphate (R11530, EC 2.4.1.342). Catalysed by alpha-maltose-1-phosphate synthase: glgA (O9K63_04975).
* alpha-Maltose 1-phosphate => Amylose. alpha-Maltose 1-phosphate + Amylose(n) <=> Orthophosphate + Amylose(n+2) (R09994, EC 2.4.99.16). Catalysed by starch synthase (maltosyl-transferring): O9K63_00880.
* Maltose => D-Glucose. Maltose + H2O <=> 2 D-Glucose (R00028, EC 3.2.1.20). Catalysed by alpha-glucosidase: O9K63_07010.
* Maltose => Maltose 6'-phosphate. Protein N(pi)-phospho-L-histidine + Maltose <=> Protein histidine + Maltose 6'-phosphate (R04111, EC 2.7.1.208). Catalysed by sugar PTS system EIIA component: O9K63_08575.
* Maltose => D-Glucose + Amylose. Amylose + n D-Glucose <=> n Maltose (R05196, EC 2.4.1.25). Catalysed by 4-alpha-glucanotransferase: malQ.
* Maltose => alpha-Maltose 1-phosphate. ATP + Maltose <=> ADP + alpha-Maltose 1-phosphate (R09945, EC 2.7.1.175). Catalysed by maltokinase: O9K63_00875.
* Sucrose => D-Glucose + D-Fructose. Sucrose + H2O <=> D-Fructose + D-Glucose (R00801, EC 3.2.1.20). Catalysed by alpha-glucosidase: O9K63_07010.
* D-Fructose => D-Fructose 6-phosphate. ATP + D-Fructose <=> ADP + D-Fructose 6-phosphate (R00760, EC 2.7.1.4). Catalysed by fructokinase: O9K63_15725.

Compounds on the reference map, across all species
UDP-glucose; D-Glucose; D-Fructose 6-phosphate; Sucrose; D-Glucose 6-phosphate; D-Fructose; D-Glucose 1-phosphate; Cellobiose; Maltose; Isomaltose; Starch; Dextran; GDP-glucose; ADP-glucose; CDP-glucose; beta-D-Glucose 1-phosphate; alpha,alpha'-Trehalose 6-phosphate; Amylose; Dextrin; Cellulose; beta-D-Glucoside; 1,3-beta-D-Glucan; Cyclomaltodextrin; alpha,alpha-Trehalose; alpha-D-Glucose 1,6-bisphosphate; Levanbiose; Cellodextrin; Maltodextrin; Sucrose 6'-phosphate; Maltose 6'-phosphate; (2,1-beta-D-Fructosyl)n; 6-Phospho-beta-D-glucosyl-(1,4)-D-glucose; 3-Ketosucrose; Levan; 1-alpha-D-[(1->4)-alpha-D-Glucosyl](n-1)-alpha-D-glucopyranoside; Sucrose 6-phosphate; alpha-Maltose 1-phosphate

The pathway described above: Starch and sucrose metabolism - Janibacter cremeus
KEGG pathway jcr00500
Class: Metabolism > Carbohydrate metabolism

Related pathways
* Glycolysis / Gluconeogenesis; Mycolic acid biosynthesis; Amino sugar and nucleotide sugar metabolism
